Starch and sucrose metabolism in Monoglobus pectinilyticus (metagenomic species pangenome msp_0735)
Subsystem of Gut microbiome atlas model msp_0735, a genome-scale metabolic model of Monoglobus pectinilyticus (metagenomic species pangenome msp_0735). It holds 21 reactions.
The model file names no subsystems; reactions are grouped by the subsystem or pathway that their identifiers have in BiGG, VMH, KEGG or MetaCyc, so a group may be only a fragment of its pathway.

1. beta-D-Glucoside glucohydrolase (rxn00020), EC 3.2.1.21
   H2O + CELB => 2 beta-D-Glucose  (cytosol)

2. 1,4-beta-D-Glucan glucohydrolase (rxn00222), EC 3.2.1.74, 3.2.1.21
   H2O + CELB => 2 D-Glucose  (cytosol)

3. Maltose:orthophosphate 1-beta-D-glucosyltransferase (rxn01132), EC 2.4.1.8
   Phosphate + H+ + Maltose <=> D-Glucose + beta-D-Glucose 1-phosphate  (cytosol)

4. Amylomaltase (maltotriose) (rxn08126), EC 2.4.1.25
   Maltose + Amylotriose <=> D-Glucose + Maltotetraose  (cytosol)

5. Amylomaltase (maltotetraose) (rxn08127), EC 2.4.1.25
   Maltose + Maltotetraose <=> D-Glucose + Maltopentaose  (cytosol)

6. Amylomaltase (maltopentaose) (rxn08128), EC 2.4.1.25
   Maltose + Maltopentaose <=> D-Glucose + Maltohexaose  (cytosol)

7. beta-D-Glucose 1-phosphate 1,6-phosphomutase (rxn01967), EC 5.4.2.6
   beta-D-Glucose 1-phosphate <=> beta-D-Glucose 6-phosphate  (cytosol)

8. alpha,alpha-Trehalose-6-phosphate phosphoglucohydrolase (rxn00606), EC 3.2.1.122, 3.2.1.93
   H2O + Trehalose 6-phosphate => D-Glucose + D-glucose-6-phosphate  (cytosol)

9. UDP-D-glucuronate carboxy-lyase (rxn01007), EC 4.1.1.35
   H+ + UDPglucuronate <=> CO2 + UDP-xylose  (cytosol)

10. Trehalose-6-phosphate phosphohydrolase (rxn02004), EC 3.1.3.12
   H2O + Trehalose 6-phosphate => Phosphate + H+ + TRHL  (cytosol)

11. alpha,alpha-Trehalose glucohydrolase (rxn00007), EC 3.2.1.28
   H2O + TRHL => 2 D-Glucose  (cytosol)

12. Maltose alpha-D-glucosylmutase (rxn01134), EC 5.4.99.16
   Maltose <=> TRHL  (cytosol)

13. Sucrose 6-phosphate fructohydrolase (rxn02760), EC 3.2.1.26
   H2O + 6-Phosphosucrose => D-glucose-6-phosphate + D-Fructose  (cytosol)

14. 1,4-alpha-D-Glucan:orthophosphate alpha-D-glucosyltransferase (rxn06096), EC 2.4.1.1
   Phosphate + H+ + Starch <=> Glucose-1-phosphate + Amylose  (cytosol)

15. ATP:alpha-D-glucose-1-phosphate adenyltransferase (rxn00695), EC 2.7.7.27
   ATP + Glucose-1-phosphate <=> PPi + ADPglucose  (cytosol)

16. Cyclomaltodextrin dextrin-hydrolase (decyclizing) (rxn06316), EC 3.2.1.54
   H2O + Cyclomaltodextrin => Maltodextrin  (cytosol)

17. D-Glucoside glucohydrolase (rxn06403), EC 3.2.1.21
   H2O + D-Glucoside => D-Glucose + ROH  (cytosol)

18. 1,4-alpha-D-Glucan maltohydrolase (rxn06097), EC 3.2.1.2
   Starch => 4 D-Glucose + Maltose  (cytosol)

19. alpha-D-Glucoside glucohydrolase (rxn00022), EC 3.2.1.20
   H2O + Maltose => 2 D-Glucose  (cytosol)

20. Protein-N(pai)-phosphohistidine:sugar N(pai)-phosphotransferase (rxn06592), EC 2.7.1.69
   H+ + Maltose + Protein N-pros-phosphohistidine => maltose-6-phosphate + Protein histidine  (cytosol)

21. Maltose-6'-phosphate 6-phosphoglucohydrolase (rxn00607), EC 3.2.1.122
   H2O + maltose-6-phosphate => D-Glucose + D-glucose-6-phosphate  (cytosol)